Organism: Adonisia turfae CCMR0081. Proteins placed by automatic annotation (unreviewed entries).

Other members. Genes: nifB (DXZ20_14835, A0A6M0RMK8), DXZ20_22230 (A0A6M0RQZ6)

Pathway: Fe-Mo cofactor biosynthesis (cofactor biosynthesis) in Adonisia turfae CCMR0081.
